Thiamine diphosphate biosynthesis in Donghicola eburneus

Class: Cofactor biosynthesis. Proteins placed by automatic annotation (unreviewed entries).

Sub-pathway: thiamine phosphate from 4-amino-2-methyl-5-diphosphomethylpyrimidine and 4-methyl-5-(2-phosphoethyl)-thiazole
Step 1 of 1: thiamine phosphate synthase (EC 2.5.1.3). Genes: thiE1 (KARMA_0936, A0A1M4MYB8)
  2-[(2R,5Z)-2-carboxy-4-methylthiazol-5(2H)-ylidene]ethyl phosphate + 4-amino-2-methyl-5-(diphosphooxymethyl)pyrimidine + 2 H(+) = thiamine phosphate + CO2 + diphosphate [RHEA:47844]
  2-(2-carboxy-4-methylthiazol-5-yl)ethyl phosphate + 4-amino-2-methyl-5-(diphosphooxymethyl)pyrimidine + 2 H(+) = thiamine phosphate + CO2 + diphosphate [RHEA:47848]
  4-methyl-5-(2-phosphooxyethyl)-thiazole + 4-amino-2-methyl-5-(diphosphooxymethyl)pyrimidine + H(+) = thiamine phosphate + diphosphate [RHEA:22328]

Not placed at a step:
Member: phosphomethylpyrimidine synthase (EC 4.1.99.17). Genes: thiC (KARMA_0932, A0A1M4MW36)
  5-amino-1-(5-phospho-beta-D-ribosyl)imidazole + S-adenosyl-L-methionine = 4-amino-2-methyl-5-(phosphooxymethyl)pyrimidine + CO + 5'-deoxyadenosine + formate + L-methionine + 3 H(+) [RHEA:24840]
Member: thiazole synthase (EC 2.8.1.10). Genes: thiG (KARMA_0935, A0A1M4MW69)
  [ThiS sulfur-carrier protein]-C-terminal-Gly-aminoethanethioate + 2-iminoacetate + 1-deoxy-D-xylulose 5-phosphate = [ThiS sulfur-carrier protein]-C-terminal Gly-Gly + 2-[(2R,5Z)-2-carboxy-4-methylthiazol-5(2H)-ylidene]ethyl phosphate + 2 H2O + H(+) [RHEA:26297]
Other members. Genes: pfkB (KARMA_0937, A0A1M4MYD8)
